GMP biosynthesis in Corynebacterium wankanglinii

Class: Purine metabolism. Proteins placed by automatic annotation (unreviewed entries).

Sub-pathway: GMP from XMP (L-Gln route)
Step 1 of 1: GMP synthase (glutamine-hydrolyzing) (EC 6.3.5.2). Genes: guaA (HMA55_02565, A0A7H0KB11)
  XMP + L-glutamine + ATP + H2O = GMP + L-glutamate + AMP + diphosphate + 2 H(+) [RHEA:11680]
